Organism: Solanum tuberosum. PlantSEED functional roles with their genes and reactions; genes were assigned by protein similarity to curated Arabidopsis enzymes.

Succinate dehydrogenase (ubiquinone) cytochrome b560 subunit SDH3/SDHC
  genes: PGSC0003DMP400014621
  Succinate + Ubiquinone-8 => Fumarate + Ubiquinol-8
Succinate dehydrogenase (ubiquinone) flavoprotein subunit SDH1/SDHA (EC 1.3.5.1)
  genes: PGSC0003DMP400026219
  Succinate + Ubiquinone-8 => Fumarate + Ubiquinol-8
Succinate dehydrogenase (ubiquinone) iron-sulfur subunit SDH2/SDHB (EC 1.3.5.1)
  genes: PGSC0003DMP400022361, PGSC0003DMP400043343, PGSC0003DMP400058618, PGSC0003DMP400035822
  Succinate + Ubiquinone-8 => Fumarate + Ubiquinol-8
Succinate dehydrogenase (ubiquinone) plant-specific subunit SDH5
  genes: PGSC0003DMP400027058, PGSC0003DMP400014117
  Succinate + Ubiquinone-8 => Fumarate + Ubiquinol-8
Succinate dehydrogenase (ubiquinone) plant-specific subunit SDH6
  genes: PGSC0003DMP400010459, PGSC0003DMP400005369
  Succinate + Ubiquinone-8 => Fumarate + Ubiquinol-8

PlantSEED subsystem: Respiratory complex II (succinate dehydrogenase).
Class: Energy
MetaCyc pathways covered: aerobic respiration I (cytochrome c); aerobic respiration III (alternative oxidase pathway)